ADP-L-glycero-beta-D-manno-heptose biosynthesis in Motiliproteus coralliicola

Class: Nucleotide-sugar biosynthesis. Proteins placed by automatic annotation (unreviewed entries).

Sub-pathway: ADP-L-glycero-beta-D-manno-heptose from D-glycero-beta-D-manno-heptose 7-phosphate
Step 1 of 4: D-glycero-beta-D-manno-heptose-7-phosphate kinase (EC 2.7.1.167); D-glycero-beta-D-manno-heptose 1-phosphate adenylyltransferase (EC 2.7.7.70). Genes: hldE (DV711_14085, A0A369WAR1)
  D-glycero-beta-D-manno-heptose 7-phosphate + ATP = D-glycero-beta-D-manno-heptose 1,7-bisphosphate + ADP + H(+) [RHEA:27473]
  D-glycero-beta-D-manno-heptose 1-phosphate + ATP + H(+) = ADP-D-glycero-beta-D-manno-heptose + diphosphate [RHEA:27465]
Step 4 of 4: ADP-glyceromanno-heptose 6-epimerase (EC 5.1.3.20). Genes: hldD (DV711_14090, A0A369W9R5)
  ADP-D-glycero-beta-D-manno-heptose = ADP-L-glycero-beta-D-manno-heptose [RHEA:17577]
